# One carbon pool by folate - Erwinia persicina
KEGG pathway epe00670
Organism: Erwinia persicina (Prokaryotes > Bacteria > Enterobacteria > Erwinia)
Derived from the reference map by orthology, which does not show that the pathway is active here.
Class: Metabolism > Metabolism of cofactors and vitamins

C1-unit interconversion, prokaryotes (module M00140, partly present)
(1) Tetrahydrofolate <=> 5,10-Methylenetetrahydrofolate. 5,10-Methylenetetrahydrofolate + Glycine + H2O <=> Tetrahydrofolate + L-Serine (R00945, EC 2.1.2.1). Catalysed by glycine hydroxymethyltransferase: CI789_05465, CI789_01405.
(2) 5,10-Methylenetetrahydrofolate <=> 5,10-Methenyltetrahydrofolate. 5,10-Methylenetetrahydrofolate + NADP+ <=> 5,10-Methenyltetrahydrofolate + NADPH (R01220, EC 1.5.1.5). Catalysed by methylenetetrahydrofolate dehydrogenase (NADP+) / methenyltetrahydrofolate cyclohydrolase: CI789_13100.
(3) 5,10-Methenyltetrahydrofolate <=> 10-Formyltetrahydrofolate. 5,10-Methenyltetrahydrofolate + H2O <=> 10-Formyltetrahydrofolate + H+ (R01655, EC 3.5.4.9). Catalysed by methylenetetrahydrofolate dehydrogenase (NADP+) / methenyltetrahydrofolate cyclohydrolase: CI789_13100.
(4) 10-Formyltetrahydrofolate <=> Tetrahydrofolate. Reaction R00943. No gene is listed for this step.

Further reactions
* 5-Methyltetrahydrofolate <=> Tetrahydrofolate. 5-Methyltetrahydrofolate + L-Homocysteine <=> Tetrahydrofolate + L-Methionine (R00946, EC 2.1.1.13). Catalysed by 5-methyltetrahydrofolate--homocysteine methyltransferase: CI789_17190.
* Tetrahydrofolate <=> 5,10-Methylenetetrahydrofolate. [Protein]-S8-aminomethyldihydrolipoyllysine + Tetrahydrofolate <=> Dihydrolipoylprotein + 5,10-Methylenetetrahydrofolate + Ammonia (R04125, EC 2.1.2.10). Catalysed by glycine cleavage system T protein (aminomethyltransferase): gcvT (CI789_00130).
* 5,10-Methylenetetrahydrofolate <=> Dihydrofolate. dUMP + 5,10-Methylenetetrahydrofolate <=> Dihydrofolate + dTMP (R02101, EC 2.1.1.45). Catalysed by thymidylate synthase: CI789_00380, CI789_05355.
* Dihydrofolate <=> Tetrahydrofolate. Tetrahydrofolate + NAD+ <=> Dihydrofolate + NADH + H+ (R00936, EC 1.5.1.3). Catalysed by dihydrofolate reductase: folA (CI789_15055).
* Dihydrofolate <=> Tetrahydrofolate. Tetrahydrofolate + NADP+ <=> Dihydrofolate + NADPH + H+ (R00939, EC 1.5.1.3). Catalysed by dihydrofolate reductase: folA.
* 5,10-Methylenetetrahydrofolate => 5-Methyltetrahydrofolate. 5-Methyltetrahydrofolate + NAD+ <=> 5,10-Methylenetetrahydrofolate + NADH + H+ (R07168, EC 1.5.1.54). Catalysed by methylenetetrahydrofolate reductase (NADH): metF (CI789_17945).
* 5,10-Methenyltetrahydrofolate => Folinic acid. Folinic acid <=> 5,10-Methenyltetrahydrofolate + H2O (R02300, EC 2.1.2.10). Catalysed by glycine cleavage system T protein (aminomethyltransferase): gcvT.
* 5,10-Methenyltetrahydrofolate => Tetrahydrofolate. 5'-Phosphoribosylglycinamide + 5,10-Methenyltetrahydrofolate + H2O <=> 5'-Phosphoribosyl-N-formylglycinamide + Tetrahydrofolate (R04326, EC 2.1.2.2). Catalysed by phosphoribosylglycinamide formyltransferase 1: purN (CI789_05335), CI789_01655.
* 10-Formyltetrahydrofolate => Tetrahydrofolate. 10-Formyltetrahydrofolate + H2O <=> Formate + Tetrahydrofolate (R00944, EC 3.5.1.10). Catalysed by formyltetrahydrofolate deformylase: purU (CI789_07130).
* 10-Formyltetrahydrofolate => Tetrahydrofolate. L-Methionyl-tRNA + 10-Formyltetrahydrofolate <=> Tetrahydrofolate + N-Formylmethionyl-tRNA (R03940, EC 2.1.2.9). Catalysed by methionyl-tRNA formyltransferase: CI789_20640.
* 10-Formyltetrahydrofolate <=> Tetrahydrofolate. 10-Formyltetrahydrofolate + 5'-Phosphoribosylglycinamide <=> Tetrahydrofolate + 5'-Phosphoribosyl-N-formylglycinamide (R04325, EC 2.1.2.2). Catalysed by phosphoribosylglycinamide formyltransferase 1: purN, CI789_01655.
* 10-Formyltetrahydrofolate <=> Tetrahydrofolate. 10-Formyltetrahydrofolate + 1-(5'-Phosphoribosyl)-5-amino-4-imidazolecarboxamide <=> Tetrahydrofolate + 1-(5'-Phosphoribosyl)-5-formamido-4-imidazolecarboxamide (R04560, EC 2.1.2.3). Catalysed by phosphoribosylaminoimidazolecarboxamide formyltransferase / IMP cyclohydrolase: purH (CI789_17250).
* Folate => Tetrahydrofolate. Tetrahydrofolate + 2 NAD+ <=> Folate + 2 NADH + 2 H+ (R00937, EC 1.5.1.3). Catalysed by dihydrofolate reductase: folA.
* Folate => Tetrahydrofolate. Tetrahydrofolate + 2 NADP+ <=> Folate + 2 NADPH + 2 H+ (R00940, EC 1.5.1.3). Catalysed by dihydrofolate reductase: folA.
* Folate <=> Dihydrofolate. Dihydrofolate + NAD+ <=> Folate + NADH + H+ (R02235, EC 1.5.1.3). Catalysed by dihydrofolate reductase: folA.
* Folate <=> Dihydrofolate. Dihydrofolate + NADP+ <=> Folate + NADPH + H+ (R02236, EC 1.5.1.3). Catalysed by dihydrofolate reductase: folA.

Modules complete in this genome
* Tetrahydrofolate biosynthesis, GTP => THF (M00126)
* Betaine biosynthesis, choline => betaine (M00555)
* Glycine cleavage system (M00621)
